Organism: Mus musculus (translated from human by orthology)
Modification: phosphorylation
Evidence: text mining, prediction, high-throughput screens or automatic expansion of pathway diagrams; not curated as such by hand; the effect may be indirect

Proteins and sites reported downstream:
Kdr: Tyr1173 [Sparser; PMID 17110601]
Stat3: Tyr704 [Sparser; PMID 20307106]; Tyr705 [Sparser; PMID 20307106]

Upstream protein: Pcdh8
Protein name: Protocadherin-8